MapMan bin: Phytohormone action > brassinosteroid > biosynthesis
Species: Olea europaea
Database: MapMan bin assignment (PLAZA 5.0)
Identifier: 11.3.1
Parent bin: Phytohormone action > brassinosteroid
Child terms with annotated genes: Phytohormone action > brassinosteroid > biosynthesis > steroid 22-alpha-hydroxylase (DWF4) (2); Phytohormone action > brassinosteroid > biosynthesis > steroid 5-alpha-reductase (DET2) (1); Phytohormone action > brassinosteroid > biosynthesis > 3-epi-6-deoxocathasterone 23-monooxygenase (1); Phytohormone action > brassinosteroid > biosynthesis > 6-deoxocastasterone 6-oxidase (BR6OX) (3)

Phytohormone action > brassinosteroid > biosynthesis > steroid 22-alpha-hydroxylase (DWF4) (2):
- Oeu012894.2
- Oeu025188.1

Phytohormone action > brassinosteroid > biosynthesis > steroid 5-alpha-reductase (DET2) (1):
- Oeu040800.1

Phytohormone action > brassinosteroid > biosynthesis > 3-epi-6-deoxocathasterone 23-monooxygenase (1):
Oeu011898.1

Phytohormone action > brassinosteroid > biosynthesis > 6-deoxocastasterone 6-oxidase (BR6OX) (3):
- Oeu007076.2
- Oeu033406.1
- Oeu028718.1
